# Protein modification > glycosylation > N-linked glycosylation > DPMS dolichol-phosphate-mannose synthase complex > catalytic component DPMS1

Organism: Dioscorea dumetorum
Source: MapMan bin assignment (PLAZA 5.0)

Genes assigned to this bin (1):
- DDU506G0273

Identifier: 18.1.1.2.1
Parent bin: Protein modification > glycosylation > N-linked glycosylation > DPMS dolichol-phosphate-mannose synthase complex
